Erythritol degradation in Roseovarius marisflavi

Class: Carbohydrate metabolism. Proteins placed by automatic annotation (unreviewed entries).

Member: L-erythrulose-1-phosphate isomerase (EC 5.3.1.33). Genes: tpiA (SAMN05444414_11765, A0A1M7BCV6)
  L-erythrulose 1-phosphate = D-erythrulose 4-phosphate [RHEA:49588]
